One subsystem of AGORA2 Klebsiella oxytoca JKo3, a genome-scale metabolic model of Klebsiella oxytoca JKo3, version 2.01: 24 reactions and 33 genes.
Reactions are grouped by the subsystem they have in other AGORA2 strains.

reaction | equation | compartment | EC | gene rule | PMID
succinate dehyrdogenase | FADH2 + Ubiquinone-8 ⇌ FAD + Ubiquinol-8 | cytoplasm | 1.3.99.1 | ((Klebsiella_oxytoca_JKo3__.RAST.CDS.6271 or Klebsiella_oxytoca_JKo3__.RAST.CDS.1654 or Klebsiella_oxytoca_JKo3__.RAST.CDS.402) and (Klebsiella_oxytoca_JKo3__.RAST.CDS.401 or Klebsiella_oxytoca_JKo3__.RAST.CDS.1655)) or Klebsiella_oxytoca_JKo3__.RAST.CDS.1651 or Klebsiella_oxytoca_JKo3__.RAST.CDS.1652 | -
3-Carboxy-1-hydroxypropyl-ThPP:lipoamide | 3-Carboxy-1-hydroxypropyl-ThPP + lipoamide ⇌ S-Succinyldihydrolipoamide + Thiamine diphosphate | cytoplasm | 1.2.4.2 | Klebsiella_oxytoca_JKo3__.RAST.CDS.1656 | -
2-oxoglutarate dehydrogenase | 2-Oxoglutarate + H+ + Thiamine diphosphate → 3-Carboxy-1-hydroxypropyl-ThPP + CO2 | cytoplasm | 1.2.4.2 | Klebsiella_oxytoca_JKo3__.RAST.CDS.1656 | -
aconitase (half-reaction A, Citrate hydro-lyase) | Citrate ⇌ cis-Aconitate + H2O | cytoplasm | 4.2.1.3 | Klebsiella_oxytoca_JKo3__.RAST.CDS.888 or (Klebsiella_oxytoca_JKo3__.RAST.CDS.2349 and unknown gene) | -
aconitase (half-reaction B, Isocitrate hydro-lyase) | cis-Aconitate + H2O ⇌ Isocitrate | cytoplasm | 4.2.1.3 | Klebsiella_oxytoca_JKo3__.RAST.CDS.888 or (Klebsiella_oxytoca_JKo3__.RAST.CDS.2349 and unknown gene) | -
Isocitrate Dehydrogenase (NADP) | Isocitrate + NADP+ → 2-Oxoglutarate + CO2 + NADPH | cytoplasm | 1.1.1.42 | - | -
Isocitrate lyase | Isocitrate → glyoxylate + Succinate | cytoplasm | 4.1.3.1 | Klebsiella_oxytoca_JKo3__.RAST.CDS.243 | -
succinate dehydrogenase | FAD + Succinate ⇌ FADH2 + Fumarate | cytoplasm | 1.3.5.2 | Klebsiella_oxytoca_JKo3__.RAST.CDS.1651 or Klebsiella_oxytoca_JKo3__.RAST.CDS.1652 or (unknown gene and (Klebsiella_oxytoca_JKo3__.RAST.CDS.402 or Klebsiella_oxytoca_JKo3__.RAST.CDS.6271 or Klebsiella_oxytoca_JKo3__.RAST.CDS.1654) and (Klebsiella_oxytoca_JKo3__.RAST.CDS.401 or Klebsiella_oxytoca_JKo3__.RAST.CDS.1655)) or Klebsiella_oxytoca_JKo3__.RAST.CDS.399 or Klebsiella_oxytoca_JKo3__.RAST.CDS.3137 or Klebsiella_oxytoca_JKo3__.RAST.CDS.400 | -
fumarate reductase | Fumarate + Menaquinol 8 → Menaquinone 8 + Succinate | cytoplasm | 1.3.99.1 | Klebsiella_oxytoca_JKo3__.RAST.CDS.402 or Klebsiella_oxytoca_JKo3__.RAST.CDS.6271 or Klebsiella_oxytoca_JKo3__.RAST.CDS.1654 or (Klebsiella_oxytoca_JKo3__.RAST.CDS.400 and Klebsiella_oxytoca_JKo3__.RAST.CDS.1652 and Klebsiella_oxytoca_JKo3__.RAST.CDS.3137 and unknown gene and Klebsiella_oxytoca_JKo3__.RAST.CDS.399 and Klebsiella_oxytoca_JKo3__.RAST.CDS.1651) or ((Klebsiella_oxytoca_JKo3__.RAST.CDS.6271 or Klebsiella_oxytoca_JKo3__.RAST.CDS.1654 or Klebsiella_oxytoca_JKo3__.RAST.CDS.402) and (Klebsiella_oxytoca_JKo3__.RAST.CDS.401 or Klebsiella_oxytoca_JKo3__.RAST.CDS.1655)) | -
Malate dehydrogenase (menaquinone 8 as acceptor) | L-malate + Menaquinone 8 → Menaquinol 8 + Oxaloacetate | cytoplasm | 1.1.5.4 | Klebsiella_oxytoca_JKo3__.RAST.CDS.4142 or Klebsiella_oxytoca_JKo3__.RAST.CDS.3130 | -
citrate synthase | Acetyl-CoA + H2O + Oxaloacetate → Citrate + CoA + H+ | cytoplasm | 2.3.3.1, 2.3.3.16, 2.3.3.3 | - | -
Citrate Lyase | Citrate → Acetate + Oxaloacetate | cytoplasm | 4.1.3.6 | Klebsiella_oxytoca_JKo3__.RAST.CDS.793 or Klebsiella_oxytoca_JKo3__.RAST.CDS.794 or Klebsiella_oxytoca_JKo3__.RAST.CDS.792 | -
Malate Dehydrogenase | L-malate + NAD+ ⇌ H+ + NADH + Oxaloacetate | cytoplasm | 1.1.1.299, 1.1.1.37 | Klebsiella_oxytoca_JKo3__.RAST.CDS.5258 or Klebsiella_oxytoca_JKo3__.RAST.CDS.3341 | -
Oxaloacetate synthase, reversible | Citrate + CoA + H+ ⇌ Acetyl-CoA + H2O + Oxaloacetate | cytoplasm | 2.3.3.1, 2.3.3.3, 4.1.3.7 | Klebsiella_oxytoca_JKo3__.RAST.CDS.3898 or Klebsiella_oxytoca_JKo3__.RAST.CDS.1650 | -
phosphoenolpyruvate carboxykinase | ATP + Oxaloacetate → ADP + CO2 + Phosphoenolpyruvate | cytoplasm | 4.1.1.49 | Klebsiella_oxytoca_JKo3__.RAST.CDS.3506 or Klebsiella_oxytoca_JKo3__.RAST.CDS.5396 | -
succinate dehydrogenase (irreversible) | Ubiquinone-8 + Succinate → Fumarate + Ubiquinol-8 | cytoplasm | 1.3.5.2 | Klebsiella_oxytoca_JKo3__.RAST.CDS.402 or Klebsiella_oxytoca_JKo3__.RAST.CDS.1654 or Klebsiella_oxytoca_JKo3__.RAST.CDS.6271 or (Klebsiella_oxytoca_JKo3__.RAST.CDS.399 and Klebsiella_oxytoca_JKo3__.RAST.CDS.1651 and Klebsiella_oxytoca_JKo3__.RAST.CDS.1652 and Klebsiella_oxytoca_JKo3__.RAST.CDS.400 and Klebsiella_oxytoca_JKo3__.RAST.CDS.3137 and unknown gene) or ((Klebsiella_oxytoca_JKo3__.RAST.CDS.1655 or Klebsiella_oxytoca_JKo3__.RAST.CDS.401) and (Klebsiella_oxytoca_JKo3__.RAST.CDS.402 or Klebsiella_oxytoca_JKo3__.RAST.CDS.1654 or Klebsiella_oxytoca_JKo3__.RAST.CDS.6271)) | -
fumarate reductase | 2-Demethylmenaquinol 8 + Fumarate → 2-Demethylmenaquinone 8 + Succinate | cytoplasm | 1.3.99.1 | Klebsiella_oxytoca_JKo3__.RAST.CDS.402 or Klebsiella_oxytoca_JKo3__.RAST.CDS.6271 or Klebsiella_oxytoca_JKo3__.RAST.CDS.1654 or (Klebsiella_oxytoca_JKo3__.RAST.CDS.400 and Klebsiella_oxytoca_JKo3__.RAST.CDS.1652 and Klebsiella_oxytoca_JKo3__.RAST.CDS.3137 and unknown gene and Klebsiella_oxytoca_JKo3__.RAST.CDS.399 and Klebsiella_oxytoca_JKo3__.RAST.CDS.1651) or ((Klebsiella_oxytoca_JKo3__.RAST.CDS.402 or Klebsiella_oxytoca_JKo3__.RAST.CDS.6271 or Klebsiella_oxytoca_JKo3__.RAST.CDS.1654) and (Klebsiella_oxytoca_JKo3__.RAST.CDS.1655 or Klebsiella_oxytoca_JKo3__.RAST.CDS.401)) | -
succinyl-CoA synthetase (ADP-forming) | ATP + CoA + Succinate ⇌ ADP + phosphate + Succinyl-CoA | cytoplasm | 6.2.1.5 | Klebsiella_oxytoca_JKo3__.RAST.CDS.1658 and Klebsiella_oxytoca_JKo3__.RAST.CDS.1659 | -
succinyl-CoA:enzyme N6-(dihydrolipoyl)lysine S-succinyltransferase, irreversible | dihydrolipoamide + Succinyl-CoA → S-Succinyldihydrolipoamide + CoA | cytoplasm | - | Klebsiella_oxytoca_JKo3__.RAST.CDS.1657 | -
fumarate reductase | Fumarate + Ubiquinol-8 → Ubiquinone-8 + Succinate | cytoplasm | 1.3.99.1 | - | -
Fumarase | Fumarate + H2O ⇌ L-malate | cytoplasm | 4.2.1.2 | Klebsiella_oxytoca_JKo3__.RAST.CDS.3140 or Klebsiella_oxytoca_JKo3__.RAST.CDS.3237 or Klebsiella_oxytoca_JKo3__.RAST.CDS.1665 or Klebsiella_oxytoca_JKo3__.RAST.CDS.3236 | -
(S)-Malate:FAD oxidoreductase, irreversible | FAD + L-malate → FADH2 + Oxaloacetate | cytoplasm | - | Klebsiella_oxytoca_JKo3__.RAST.CDS.3130 or Klebsiella_oxytoca_JKo3__.RAST.CDS.4142 | -
Malate dehydrogenase (ubiquinone 8 as acceptor) | L-malate + Ubiquinone-8 → Oxaloacetate + Ubiquinol-8 | cytoplasm | 1.1.5.4 | Klebsiella_oxytoca_JKo3__.RAST.CDS.3130 or Klebsiella_oxytoca_JKo3__.RAST.CDS.4142 | -
malic enzyme (NAD) | L-malate + NAD+ → CO2 + NADH + Pyruvate | cytoplasm | 1.1.1.38 | Klebsiella_oxytoca_JKo3__.RAST.CDS.2746 | -

Subsystem: Citric acid cycle